# NDRG3
Organism: Homo sapiens
Evidence: text mining, prediction, high-throughput screens or automatic expansion of pathway diagrams; not curated as such by hand
Identifier: Q9UGV2
Protein name: Protein NDRG3

Text-mined or predicted regulation:
1. Transcription factors without a cited paper, each regulates transcription of NDRG3: CEBPA, ETS1, HNF4A, TFAP2C [PAZAR, DoRothEA confidence D]; CTCF [ARACNe-GTEx, PAZAR, DoRothEA confidence D]; YY1 [ENCODE-proximal]